MapMan bin: RNA processing > organelle machinery > RNA modification > C-to-U RNA editing > PPR-type RNA editing factor activities > RNA editing factor (SLG1)
Species: Cenchrus purpureus
Database: MapMan bin assignment (PLAZA 5.0)
Identifier: 16.11.3.3.4.31
Parent bin: RNA processing > organelle machinery > RNA modification > C-to-U RNA editing > PPR-type RNA editing factor activities

Genes assigned to this bin (1):
- GWHGAORA061755
